Organism: Caulobacter radicis. Proteins placed by automatic annotation (unreviewed entries).

Member: molybdopterin synthase (EC 2.8.1.12). Genes: DDF65_00490 (A0A2T9K0L1)
  2 [molybdopterin-synthase sulfur-carrier protein]-C-terminal-Gly-aminoethanethioate + cyclic pyranopterin phosphate + H2O = molybdopterin + 2 [molybdopterin-synthase sulfur-carrier protein]-C-terminal Gly-Gly + 2 H(+) [RHEA:26333]
Member: molybdopterin molybdotransferase (EC 2.10.1.1). Genes: DDF65_04310 (A0A2T9JUP4)
  adenylyl-molybdopterin + molybdate = Mo-molybdopterin + AMP + H(+) [RHEA:35047]
Member: GTP 3',8-cyclase (EC 4.1.99.22). Genes: moaA (DDF65_00500, A0A2T9K0F9)
  GTP + AH2 + S-adenosyl-L-methionine = (8S)-3',8-cyclo-7,8-dihydroguanosine 5'-triphosphate + 5'-deoxyadenosine + L-methionine + A + H(+) [RHEA:49576]
Member: cyclic pyranopterin monophosphate synthase (EC 4.6.1.17). Genes: moaC (DDF65_00480, A0A2T9K0F8)
  (8S)-3',8-cyclo-7,8-dihydroguanosine 5'-triphosphate = cyclic pyranopterin phosphate + diphosphate [RHEA:49580]
Other members. Genes: moaB (DDF65_00485, A0A2T9K0J0)

Pathway: molybdopterin biosynthesis (cofactor biosynthesis) in Caulobacter radicis.
